MapMan bin: RNA biosynthesis > transcriptional regulation > transcription factor (SRS)
Species: Utricularia gibba
Database: MapMan bin assignment (PLAZA 5.0)
Identifier: 15.5.45
Parent bin: RNA biosynthesis > transcriptional regulation

Genes assigned to this bin (11):
unitig_21.g20799 unitig_22.g6193 unitig_32.g11822 unitig_37.g12823 unitig_37.g12837 unitig_46.g17945 unitig_736.g22637 unitig_748.g8670 unitig_8.g2990 unitig_899.g14632 unitig_899.g14986
